Organism: Erigeron canadensis
Source: MapMan bin assignment (PLAZA 5.0)

Genes assigned to this bin (3):
- ECA232G2610
- ECA238G3962
- ECA233G4451

MapMan bin: Chromatin organisation > post-translational histone modification > histone lysine methylation > class-I histone methyltransferase activities > PRC2 histone methylation complex > VRN/FIS/EMF core subcomplexes > component EMF2/VRN2/FIS2
Identifier: 12.3.3.2.1.1.3
Parent bin: Chromatin organisation > post-translational histone modification > histone lysine methylation > class-I histone methyltransferase activities > PRC2 histone methylation complex > VRN/FIS/EMF core subcomplexes
